L-cysteine biosynthesis in Danio rerio

Class: Amino-acid biosynthesis. Proteins placed by automatic annotation (unreviewed entries).

Sub-pathway: L-cysteine from L-homocysteine and L-serine
Step 1 of 2: cystathionine beta-synthase (EC 4.2.1.22). Genes: cbsa (A9JT04), cbsb (Q5EI65)
  L-homocysteine + L-serine = L,L-cystathionine + H2O [RHEA:10112]
Step 2 of 2: cystathionine gamma-lyase (EC 4.4.1.1); homocysteine desulfhydrase (EC 4.4.1.2). Genes: cth (F1QPF7)
  L,L-cystathionine + H2O = 2-oxobutanoate + L-cysteine + NH4(+) [RHEA:14005]
  L-homocysteine + H2O = 2-oxobutanoate + hydrogen sulfide + NH4(+) + H(+) [RHEA:14501]
  L-cysteine + H2O = hydrogen sulfide + pyruvate + NH4(+) + H(+) [RHEA:24931]
  L-homoserine = 2-oxobutanoate + NH4(+) [RHEA:24923]
  L-selenocystathionine + H2O = L-selenocysteine + 2-oxobutanoate + NH4(+) [RHEA:31151]
Step 2 of 2: cystathionine gamma-lyase (EC 4.4.1.1); homocysteine desulfhydrase (EC 4.4.1.2). Genes: cthl (Q68EI1)
  L,L-cystathionine + H2O = 2-oxobutanoate + L-cysteine + NH4(+) [RHEA:14005]
  L-cysteine + H2O = hydrogen sulfide + pyruvate + NH4(+) + H(+) [RHEA:24931]
  L-homocysteine + H2O = 2-oxobutanoate + hydrogen sulfide + NH4(+) + H(+) [RHEA:14501]
  L-homoserine = 2-oxobutanoate + NH4(+) [RHEA:24923]
  L-selenocystathionine + H2O = L-selenocysteine + 2-oxobutanoate + NH4(+) [RHEA:31151]
Step 2 of 2: cystathionine gamma-lyase (EC 4.4.1.1); homocysteine desulfhydrase (EC 4.4.1.2). Genes: cthl (A0A8M1N2G2)
  L,L-cystathionine + H2O = 2-oxobutanoate + L-cysteine + NH4(+) [RHEA:14005]
  L-cysteine + H2O = hydrogen sulfide + pyruvate + NH4(+) + H(+) [RHEA:24931]
  L-homoserine = 2-oxobutanoate + NH4(+) [RHEA:24923]
  L-homocysteine + H2O = 2-oxobutanoate + hydrogen sulfide + NH4(+) + H(+) [RHEA:14501]
  L-selenocystathionine + H2O = L-selenocysteine + 2-oxobutanoate + NH4(+) [RHEA:31151]

Not placed at a step:
Other members. Genes: cbsa (A0ACM8QER3)
